Organism: Rattus norvegicus (translated from human by orthology)
Evidence: text mining, prediction, high-throughput screens or automatic expansion of pathway diagrams; not curated as such by hand

Text-mined or predicted regulation:
1. Transcription factors without a cited paper, each regulates transcription of [this gene product]: A0A8I5ZMQ8 [ARACNe-GTEx, PAZAR, DoRothEA confidence D]; A6JL60 [ENCODE-proximal]; Ets1, Fos, Foxa1, Gata2, Hnf4a [PAZAR, DoRothEA confidence D]

Target: Mrps31
Identifier: A0A8I5Y290